Pentose and glucuronate interconversions - Stygiolobus azoricus
KEGG pathway sazo00040
Organism: Stygiolobus azoricus (Prokaryotes > Archaea > Thermoproteota > Stygiolobus)
Genes are placed on KEGG's reference pathway by orthology. The organism may not use every step.
Class: Metabolism > Carbohydrate metabolism

## Reactions
  Xylitol <=> D-Xylulose. Xylitol + NAD+ <=> D-Xylulose + NADH + H+ (R01896, EC 1.1.1.14). Catalysed by L-iditol 2-dehydrogenase: D1868_08570.
  D-Ribulose 1-phosphate <=> Glycerone phosphate + Glycolaldehyde (R12696, EC 4.1.2.17). Catalysed by L-fuculose-phosphate aldolase: D1868_06470.
